Protein biosynthesis > aminoacyl-tRNA synthetase activities > phenylalanine-tRNA ligase heterodimer > subunit alpha
Setaria italica, MapMan bin assignment (PLAZA 5.0)

Identifier: 17.2.16.1
Parent bin: Protein biosynthesis > aminoacyl-tRNA synthetase activities > phenylalanine-tRNA ligase heterodimer

Genes assigned to this bin (1):
- Seita.1G329300
